Organism: Thermaurantimonas aggregans. Proteins placed by automatic annotation (unreviewed entries).

Other members. Genes: efp (JCM31826_17180, A0A401XMM0)

Pathway: polypeptide chain elongation (protein biosynthesis) in Thermaurantimonas aggregans.
